A KEGG organism pathway
Organism: Streptomyces aquilus (Prokaryotes > Bacteria > Actinomycetota > Streptomyces)
Genes are placed on KEGG's reference pathway by orthology. The organism may not use every step.

Reaction sequence 1
1) Acetyl-CoA <=> Acetyl phosphate. Acetyl-CoA + Orthophosphate <=> CoA + Acetyl phosphate (R00230, EC 2.3.1.8). Catalysed by phosphate acetyltransferase: EJC51_33160.
2) Acetyl phosphate <=> Acetate. ATP + Acetate <=> ADP + Acetyl phosphate (R00315, EC 2.7.2.1). Catalysed by acetate kinase: EJC51_33155.

Further reactions
  L-Cysteate => Taurine. L-Cysteate <=> Taurine + CO2 (R01682, EC 4.1.1.15). Catalysed by glutamate decarboxylase: EJC51_27270.
  2-Oxoglutarate + Taurine => L-Glutamate + Sulfoacetaldehyde. Taurine + 2-Oxoglutarate <=> Sulfoacetaldehyde + L-Glutamate (R01684, EC 2.6.1.55). Catalysed by taurine---2-oxoglutarate transaminase: EJC51_26580.
  L-Glutamate => 2-Oxoglutarate. L-Glutamate + NAD+ + H2O <=> 2-Oxoglutarate + Ammonia + NADH + H+ (R00243, EC 1.4.1.2). Catalysed by glutamate dehydrogenase: EJC51_20440.
  Taurine => 5-L-Glutamyl-taurine. (5-L-Glutamyl)-peptide + Taurine <=> Peptide + 5-L-Glutamyl-taurine (R01687, EC 2.3.2.2). Catalysed by gamma-glutamyltranspeptidase / glutathione hydrolase: ggt (EJC51_37625), EJC51_37715.
  L-Alanine <=> Pyruvate. L-Alanine + NAD+ + H2O <=> Pyruvate + Ammonia + NADH + H+ (R00396, EC 1.4.1.1). Catalysed by alanine dehydrogenase: ald (EJC51_11875).
  3-Sulfino-L-alanine => Hypotaurine. 3-Sulfino-L-alanine <=> Hypotaurine + CO2 (R02466, EC 4.1.1.15). Catalysed by glutamate decarboxylase: EJC51_27270.

Name of this pathway: Taurine and hypotaurine metabolism - Streptomyces aquilus
KEGG pathway saqu00430
Class: Metabolism > Metabolism of other amino acids

Modules complete in this genome
  Phosphate acetyltransferase-acetate kinase pathway, acetyl-CoA => acetate (M00579)
